Path2Models BMID000000141152: Propanoate metabolism
Organism: Shewanella sp. (strain ANA-3)
22 reactions and 28 genes.
The model assigns no subsystems; reactions are grouped by the KEGG pathway of their KEGG reaction, so a group may be only a fragment of its pathway. Arrows are two-way because the pipeline did not curate directions.

1. Acetyl-CoA:acetyl-CoA C-acetyltransferase, EC 2.3.1.16, 2.3.1.9
   CoA + acetoacetyl-CoA(4-) ⇌ 2 acetyl-CoA(4-)  (intracellular)
   Genes: Shewana3_2771

2. 3-Oxopropanoate:NAD+ oxidoreductase (decarboxylating, CoA-acetylating), EC 1.2.1.-, 1.2.1.18, 1.2.1.27
   CoA + 3-oxopropanoate + NAD(+) ⇌ NADH(2-) + CO(2) + acetyl-CoA(4-)  (intracellular)
   Genes: Shewana3_2770 or Shewana3_3107 or MetaCyc_GJ9K_3215_MONOMER

3. 3-Oxopropanoate:NADP+ oxidoreductase (decarboxylating, CoA-acetylating), EC 1.2.1.-, 1.2.1.18
   CO(2) + acetyl-CoA(4-) + NADPH ⇌ CoA + 3-oxopropanoate + NADP(+)  (intracellular)
   Genes: Shewana3_2770 or Shewana3_3107

4. L-Alanine:3-oxopropanoate aminotransferase, EC 2.6.1.18
   3-oxopropanoate + L-alanine zwitterion ⇌ beta-alanine zwitterion + pyruvate  (intracellular)
   Genes: Shewana3_3106 or Shewana3_3091 or MetaCyc_GJ9K_3214_MONOMER

5. beta-alanine:2-oxoglutarate aminotransferase, EC 2.6.1.19, 2.6.1.55
   3-oxopropanoate + L-glutamate ⇌ beta-alanine zwitterion + 2-oxoglutarate  (intracellular)
   Genes: Shewana3_3091 or Shewana3_3106 or MetaCyc_GJ9K_3199_MONOMER

6. (2S,3R)-3-hydroxybutane-1,2,3-tricarboxylate pyruvate-lyase (succinate-forming), EC 4.1.3.30
   pyruvate + succinate(2-) ⇌ (2S,3R)-3-hydroxybutane-1,2,3-tricarboxylate  (intracellular)
   Genes: Shewana3_3825

7. (2S,3R)-3-Hydroxybutane-1,2,3-tricarboxylate hydro-lyase, EC 4.2.1.99
   (2S,3R)-3-hydroxybutane-1,2,3-tricarboxylate ⇌ (Z)-but-2-ene-1,2,3-tricarboxylate + H2O  (intracellular)
   Genes: Shewana3_0433

8. 3-oxopropanoate:NADP+ oxidoreductase (CoA-malonylating), EC 1.2.1.-, 1.2.1.18, 1.2.1.75
   H(+) + malonyl-CoA(5-) + NADPH ⇌ CoA + 3-oxopropanoate + NADP(+)  (intracellular)
   Genes: Shewana3_2770 or Shewana3_3107

9. Acetyl-CoA:carbon-dioxide ligase (ADP-forming), EC 6.4.1.2
   H(+) + malonyl-CoA(5-) + ADP + phosphate ⇌ acetyl-CoA(4-) + ATP + bicarbonate  (intracellular)
   Genes: Shewana3_0510

10. (S)-Methylmalonate semialdehyde:NAD+ oxidoreductase (CoA-propanoylating), EC 1.2.1.27
   CoA + NAD(+) + (S)-methylmalonate semialdehyde ⇌ NADH(2-) + CO(2) + propionyl-CoA(4-)  (intracellular)
   Genes: Shewana3_2770 or Shewana3_3107

11. 3-Oxopropanoate:NAD+ oxidoreductase (decarboxylating, CoA-acetylating), EC 1.2.1.18
   H(+) + NADH(2-) + (R)-methylmalonyl-CoA(5-) ⇌ CoA + NAD(+) + (S)-methylmalonate semialdehyde  (intracellular)
   Genes: Shewana3_2770 or Shewana3_3107

12. Propane-1,3-diol:NAD+ 1-oxidoreductase, EC 1.1.1.1, 1.1.1.202
   H(+) + NADH(2-) + propanal ⇌ propan-1-ol + NAD(+)  (intracellular)
   Genes: MetaCyc_GJ9K_322_MONOMER or MetaCyc_GJ9K_427_MONOMER or MetaCyc_GJ9K_1643_MONOMER or MetaCyc_GJ9K_1772_MONOMER or MetaCyc_GJ9K_1866_MONOMER or MetaCyc_GJ9K_1916_MONOMER

13. propanoyl-CoA:phosphate propanoyltransferase, EC 2.3.1.8, 2.3.1.n10
   CoA + propanoyl phosphate ⇌ propionyl-CoA(4-) + phosphate  (intracellular)
   Genes: Shewana3_1551

14. propanoyl-CoA:formate C-propanoyltransferase, EC 2.3.1.54
   formate + propionyl-CoA(4-) ⇌ CoA + 2-oxobutanoate  (intracellular)
   Genes: Shewana3_1555

15. 1-aminocyclopropane-1-carboxylate aminohydrolase (isomerizing), EC 3.5.99.7
   NH4(+) + 2-oxobutanoate ⇌ 1-aminocyclopropanecarboxylic acid zwitterion + H2O  (intracellular)
   Genes: Shewana3_2469

16. Propionyladenylate:CoA propionyltransferase, EC 6.2.1.1, 6.2.1.17
   H(+) + AMP + propionyl-CoA(4-) ⇌ CoA + propanoyl-AMP(1-)  (intracellular)
   Genes: Shewana3_1675 or Shewana3_2523

17. ATP:propanoate adenylyltransferase, EC 2.8.3.1, 6.2.1.1, 6.2.1.17
   H(+) + ATP + propionate ⇌ diphosphate(3-) + propanoyl-AMP(1-)  (intracellular)
   Genes: Shewana3_1675 or Shewana3_2523

18. propanoyl-CoA:oxaloacetate C-propanoyltransferase (thioester-hydrolysing, 1-carboxyethyl-forming), EC 2.3.3.5, 4.1.3.31
   H2O + oxaloacetate + propionyl-CoA(4-) ⇌ H(+) + (2R,3S)-2-methylcitrate + CoA  (intracellular)
   Genes: Shewana3_3826

19. 3-Hydroxypropionyl-CoA hydro-lyase, EC 4.2.1.116, 4.2.1.17
   H2O + acryloyl-CoA(4-) ⇌ 3-hydroxypropanoyl-CoA(4-)  (intracellular)
   Genes: Shewana3_0024 or Shewana3_1461

20. ATP:propanoate phosphotransferase, EC 2.7.2.1, 2.7.2.15
   ATP + propionate ⇌ propanoyl phosphate + ADP  (intracellular)
   Genes: Shewana3_1552

21. Succinate:CoA ligase (ADP-forming), EC 6.2.1.4, 6.2.1.5
   ADP + phosphate + succinyl-CoA(5-) ⇌ CoA + succinate(2-) + ATP  (intracellular)
   Genes: Shewana3_1712 or Shewana3_1713

22. Succinate:CoA ligase (GDP-forming), EC 6.2.1.4
   H(+) + CoA + succinate(2-) + GTP ⇌ GDP(2-) + phosphate + succinyl-CoA(5-)  (intracellular)
   Genes: Shewana3_1712 or Shewana3_1713

Genes: Shewana3_1712, Shewana3_1713, Shewana3_2771, Shewana3_2770, Shewana3_3107, Shewana3_0024, Shewana3_1461, MetaCyc_GJ9K_3215_MONOMER, Shewana3_3106, Shewana3_3091, MetaCyc_GJ9K_3214_MONOMER, MetaCyc_GJ9K_3199_MONOMER, Shewana3_0510, Shewana3_1551, Shewana3_1555, Shewana3_0433, Shewana3_1675, Shewana3_2523, Shewana3_1552, Shewana3_3825, Shewana3_3826, Shewana3_2469, MetaCyc_GJ9K_322_MONOMER, MetaCyc_GJ9K_427_MONOMER, MetaCyc_GJ9K_1643_MONOMER, MetaCyc_GJ9K_1772_MONOMER, MetaCyc_GJ9K_1866_MONOMER, MetaCyc_GJ9K_1916_MONOMER